Coenzyme A biosynthesis in Cryobacterium roopkundense

Class: Cofactor biosynthesis. Proteins placed by automatic annotation (unreviewed entries).

Sub-pathway: CoA from (R)-pantothenate
Step 1 of 5: pantothenate kinase (EC 2.7.1.33). Genes: coaA (GY21_18195, A0A099J3K4)
  (R)-pantothenate + ATP = (R)-4'-phosphopantothenate + ADP + H(+) [RHEA:16373]
Step 3 of 5: phosphopantothenoylcysteine decarboxylase (EC 4.1.1.36); phosphopantothenate--cysteine ligase (CTP) (EC 6.3.2.5). Genes: coaBC (GY21_05820, A0A099JP14)
  N-[(R)-4-phosphopantothenoyl]-L-cysteine + H(+) = (R)-4'-phosphopantetheine + CO2 [RHEA:16793]
  (R)-4'-phosphopantothenate + L-cysteine + CTP = N-[(R)-4-phosphopantothenoyl]-L-cysteine + CMP + diphosphate + H(+) [RHEA:19397]
Step 4 of 5: pantetheine-phosphate adenylyltransferase (EC 2.7.7.3). Genes: coaD (GY21_03105, A0A099JPQ1)
  (R)-4'-phosphopantetheine + ATP + H(+) = 3'-dephospho-CoA + diphosphate [RHEA:19801]
Step 5 of 5: dephospho-CoA kinase (EC 2.7.1.24). Genes: coaE (GY21_09295, A0A099JEQ6)
  3'-dephospho-CoA + ATP = ADP + CoA + H(+) [RHEA:18245]
